Protein lipoylation via exogenous pathway in Leishmania enriettii

Class: Protein modification. Proteins placed by automatic annotation (unreviewed entries).

Other members. Genes: CUR178_06651 (A0A836L1A7)
